AGORA2 Eggerthella sp 1 3 56FAA: Urea cycle
Organism: Eggerthella sp 1 3 56FAA
5 reactions and 7 genes.

1. N-acetylglutamate synthase (ACGS), EC 2.3.1.1
   Acetyl-CoA + L-glutamate -> N-acetyl-L-glutamate(2-) + CoA + H+  (cytosol)
   Genes: 665943.3.1345_19_1.peg or 665943.3.1345_19_1.peg or 665943.3.955_19_1.peg or 665943.3.955_19_1.peg
   MetaNetX MNXR30582

2. Acetylornithine deacetylase, reversible (ACODAr), EC 3.5.1.14, 3.5.1.16
   N(2)-acetyl-L-ornithine + H2O <-> Acetate + Ornithine  (cytosol)
   Genes: 665943.3.953_8.peg
   MetaNetX MNXR30607

3. ornithine carbamoyltransferase (OCBT), EC 2.1.3.3
   Carbamoyl phosphate + Ornithine <-> L-citrulline + H+ + phosphate  (cytosol)
   Genes: 665943.3.1747_21.peg or 665943.3.2292_21.peg or 665943.3.538_21.peg
   MetaNetX MNXR51003

4. N-acetyl-g-glutamyl-phosphate reductase (AGPR), EC 1.2.1.38
   2-acetamido-5-oxopentanoate + NADP+ + phosphate <-> N-acetyl-L-gamma-glutamyl phosphate(3-) + H+ + NADPH  (cytosol)
   Genes: 665943.3.954.peg
   MetaNetX MNXR571

5. L-Glutamate 5-Semialdehyde Dehydratase (Spontaneous) (G5SADs)
   L-Glutamate 5-semialdehyde -> 1-Pyrroline-5-carboxylate + H2O + H+  (cytosol)
   Rhea 28237; KEGG R03314; MetaNetX MNXR99897